Menaquinone biosynthesis in Jannaschia rubra

Class: Quinol/quinone metabolism. Proteins placed by automatic annotation (unreviewed entries).

Sub-pathway: menaquinol from 1,4-dihydroxy-2-naphthoate
Step 2 of 2: demethylmenaquinone methyltransferase (EC 2.1.1.163); 2-methoxy-6-polyprenyl-1,4-benzoquinol methylase (EC 2.1.1.201). Genes: ubiE (JAN5088_02242, A0A0M6XQS8)
  a 2-demethylmenaquinol + S-adenosyl-L-methionine = a menaquinol + S-adenosyl-L-homocysteine + H(+) [RHEA:42640]
  a 2-methoxy-6-(all-trans-polyprenyl)benzene-1,4-diol + S-adenosyl-L-methionine = a 5-methoxy-2-methyl-3-(all-trans-polyprenyl)benzene-1,4-diol + S-adenosyl-L-homocysteine + H(+) [RHEA:28286]
